# Klebsiella phage KP1203 Viruses.

Carbohydrate-active enzymes of this genome, by CAZy family (locus or protein name [GenBank protein]).
Taxonomy ID: 3410981
Lineage: Viruses; unclassified bacterial viruses
Glycoside Hydrolases (GH) in 3 proteins

GH24 (3): ORF [XZP19235.1]; baseplate hub subunit and tail lysozyme (fragment) [XZP19280.1]; baseplate hub subunit and tail lysozyme [XZP19283.1]